Pathway: Taurine and hypotaurine metabolism - Micrococcus sp. KBS0714
KEGG pathway mick00430
Organism: Micrococcus sp. KBS0714 (Prokaryotes > Bacteria > Actinomycetota > Micrococcus)
The steps and any description are KEGG's general ones. This genome's genes are matched to them by orthology.
Class: Metabolism > Metabolism of other amino acids

Phosphate acetyltransferase-acetate kinase pathway, acetyl-CoA => acetate (module M00579, complete in this genome)
1. Acetyl-CoA <=> Acetyl phosphate. Acetyl-CoA + Orthophosphate <=> CoA + Acetyl phosphate (R00230, EC 2.3.1.8). Catalysed by phosphate acetyltransferase: B1A86_00000600.
2. Acetyl phosphate <=> Acetate. ATP + Acetate <=> ADP + Acetyl phosphate (R00315, EC 2.7.2.1). Catalysed by acetate kinase: B1A86_00000595.

Further reactions
2-Oxoglutarate + Taurine => L-Glutamate + Sulfoacetaldehyde. Taurine + 2-Oxoglutarate <=> Sulfoacetaldehyde + L-Glutamate (R01684, EC 2.6.1.55). Catalysed by taurine---2-oxoglutarate transaminase: B1A86_00000200.
L-Alanine <=> Pyruvate. L-Alanine + NAD+ + H2O <=> Pyruvate + Ammonia + NADH + H+ (R00396, EC 1.4.1.1). Catalysed by alanine dehydrogenase: ald (B1A86_00009875).

Modules complete in this genome
Phosphate acetyltransferase-acetate kinase pathway, acetyl-CoA => acetate (M00579)
